EMBL GEMs Kutzneria albida DSM 43870: genome-scale metabolic model of Kutzneria albida DSM 43870
Built automatically with CarveMe from the RefSeq genome (Machado et al. 2018, PMID 30192979).

The model has 1865 reactions, 1281 metabolites and 1201 genes. Metabolites by compartment: cytosol 880, extracellular space 204, periplasm 197.
The model file names no subsystems; reactions are grouped by the subsystem or pathway that their identifiers have in BiGG, VMH, KEGG or MetaCyc, so a group may be only a fragment of its pathway.

Subsystems (reactions, genes):
- Exchange and demand reactions: 206, 0
- Transport, Inner Membrane: 147, 76
- Cofactor and Prosthetic Group Biosynthesis: 132, 141
- Nucleotide Salvage Pathway: 118, 88
- Cell Envelope Biosynthesis: 112, 64
- Alternate Carbon Metabolism: 100, 113
- Transport: 99, 87
- Glycerophospholipid metabolism: 81, 23
- Transport, Outer Membrane Porin: 65, 2
- Membrane Lipid Metabolism: 51, 45
- Arginine and proline metabolism: 42, 48
- Transport, extracellular: 41, 25
- Inorganic Ion Transport and Metabolism: 33, 26
- Methionine Metabolism: 24, 23
- Reactions with no subsystem: 24, 17
- Murein Recycling: 23, 12
- Purine and Pyrimidine Biosynthesis: 22, 26
- Glycolysis / Gluconeogenesis: 22, 40
- Tyrosine, Tryptophan, and Phenylalanine Metabolism: 20, 28
- Oxidative Phosphorylation: 19, 54
- Valine, leucine, and isoleucine metabolism: 18, 24
- Histidine metabolism: 16, 21
- Transport, Outer Membrane: 15, 1
- Carbohydrates and related molecules: 15, 9
- Folate Metabolism: 14, 16
- Membrane Metabolism: 13, 6
- Threonine and Lysine Metabolism: 13, 25
- Aromatic Compounds Degradation, B Ketoadipate pathway: 12, 7
- Pyruvate metabolism: 12, 14
- Citric Acid Cycle: 12, 27
- Fatty Acid Metabolism: 12, 8
- Amino acids and related molecules: 11, 10
- Cysteine Metabolism: 11, 18
- Nitrogen metabolism: 10, 9
- Glycine and Serine Metabolism: 10, 20
- Pentose phosphate pathway: 10, 16
- Murein Biosynthesis: 10, 5
- Aromatic Compound degradation: 8, 7
- Alanine and Aspartate Metabolism: 8, 16
- Redox Metabolism: 8, 7
- Vitamins and Cofactor Biosynthesis: 7, 5
- Sulfur metabolism: 7, 4
- Phosphate and sulfur: 7, 1
- Anaplerotic Reactions: 7, 11
- Lipids: 6, 8
- Lysine metabolism: 6, 5
- Fatty acid activation: 6, 9
- Central Metabolism: 6, 10
- Glutamate metabolism: 6, 14
- Nucleotides and nucleic acids: 5, 2
- Aromatic Compounds Degradation, Toluene Pathway: 5, 5
- Polyprenyl Metabolism: 5, 2
- Glucan Metabolism: 5, 4
- NAD Metabolism: 5, 3
- TCA cycle: 4, 5
- Amino Acid Metabolism: 4, 7
- Methylglyoxal Metabolism: 4, 9
- Other Amino Acid Metabolism: 4, 6
- 4 hydroxyphenylacetate catabolism: 4, 7
- Valine, leucine and isoleucine degradation: 4, 3
- Fructose and mannose metabolism: 4, 5
- Galactose metabolism: 4, 3
- Glycine, serine, alanine, and threonine metabolism: 4, 4
- Lipopolysaccharide Biosynthesis / Recycling: 4, 0
- Aromatic Acid Breakdown: 3, 2
- Tyrosine metabolism: 3, 5
- Fatty Acid Degradation: 3, 10
- Riboflavin metabolism: 3, 4
- Propanoate metabolism: 3, 12
- Butanoate metabolism: 3, 3
- Nucleotide Metabolism: 3, 3
- Starch and sucrose metabolism: 3, 4
- Pyrimidine metabolism: 3, 3
- Membrane bioenergetics: 3, 3
- Glyoxylate Metabolism: 3, 4
- Glyoxylate and dicarboxylate metabolism: 3, 6
- Energy Metabolism: 3, 2
- Fatty acid synthesis: 3, 2
- Glycolysis: 2, 2
- PHAs Metabolism: 2, 1
- Purine synthesis: 2, 1
- Glycerolipid metabolism: 2, 5
- Tryptophan metabolism: 2, 6
- Purine metabolism: 2, 3
- Glycine, serine and threonine metabolism: 2, 4
- Alternate Carbon and Nitrogen source, Amines and Polyamines Metabolism: 2, 3
- Secondary transporters: 2, 0
- Folate biosynthesis: 2, 1
- Glutathione metabolism: 2, 3
- Putative Transporters: 2, 1
- Channel-type facilitator: 2, 3
- Laminarine Metabolism: 2, 3
- Mannitol Metabolism: 2, 1
- Sugar Metabolism: 2, 2
- Biomass and maintenance functions: 2, 3
- Gluconeogenesis: 2, 5
- Respiration: 2, 2
- Cofactor Metabolism: 2, 2
- Xylan Metabolism: 2, 2
- Benzoate degradation: 1, 2
- Urea cycle and metabolism of amino groups: 1, 1
- Pentose and glucuronate interconversions: 1, 1
- Aminosugars metabolism: 1, 1
- Carbohydrate Metabolism: 1, 0
- Transport of unknown mechanism: 1, 0
- Thiamine metabolism: 1, 1
- IMP Biosynthesis: 1, 3
- Ubiquinone Biosynthesis: 1, 1
- Starch metabolism: 1, 1
- Urea cycle/amino group metabolism: 1, 2
- Transport, ABC system: 1, 3
- UTP/CTP de novo Synthesis: 1, 1
- Phenylacetyl-CoA pathway: 1, 3
- Cellulose Metabolism: 1, 1
- Methane metabolism: 1, 2
- Respiratory chain: 1, 2
- One carbon pool by folate: 1, 2
- Glycogen Metabolism: 1, 1
- Terpenoid backbone biosynthesis: 1, 1
- Citrate cycle (TCA cycle): 1, 1
- Fatty acid elongation: 1, 2
- Inositol phosphate metabolism: 1, 1
- 1 2 Propanediol Catabolism: 1, 1
- Inositol Metabolism: 1, 2
- Nicotinate and nicotinamide metabolism: 1, 1
- Other: 1, 0
- Nitrite metabolism: 1, 1
- Photorespiration/Glyoxylate Degredation: 1, 1
- Phenylalanine metabolism: 1, 5
- CoA Biosynthesis: 1, 1
- Vitamin B6 metabolism: 1, 1
- Pyridoxine Metabolism: 1, 1
- Raffinose Metabolism: 1, 1
- Alternate Carbon source: 1, 1
- Nucleotides: 1, 2
- Cofactor and Prosthetic Group Metabolism: 1, 5
- Aminosugar metabolism: 1, 3
- UREA CYCLE: 1, 3

Biomass reaction Biomass reaction: 0.000215957 10-Formyltetrahydrofolate + 0.497466 L-Alanine + 0.000215957 S-Adenosyl-L-methionine + 0.286451 L-Arginine + 0.233442 L-Asparagine + 0.233442 L-Aspartate + 52.4155 ATP + 0.00504062 Calcium + 0.00504062 Chloride + 0.000557809 Coenzyme A + 9.68419e-05 Co2+ + 0.129292 CTP + 0.000686609 Cu2+ + 0.0886878 L-Cysteine + 0.0253397 DATP + 0.0261638 DCTP + 0.0261638 DGTP + 0.0253397 DTTP + 0.000215957 Flavin adenine dinucleotide oxidized + 0.00650293 Fe2+ + 0.00756142 Fe3+ + 0.254849 L-Glutamine + 0.254849 L-Glutamate + 0.59329 Glycine + 0.208303 GTP + 47.0666 H2O + 0.0917461 L-Histidine + 0.281354 L-Isoleucine + 0.189029 Potassium + 0.436303 L-Leucine + 0.332324 L-Lysine + 0.148832 L-Methionine + 0.00840103 Magnesium + 0.000215957 5,10-Methylenetetrahydrofolate + 0.000669178 Mn2+ + 9.68419e-05 Menaquinol 8 + 0.00177318 Nicotinamide adenine dinucleotide + 0.000432883 Nicotinamide adenine dinucleotide phosphate + 0.179414 L-Phenylalanine + 0.214074 L-Proline + 0.000215957 Pyridoxal 5'-phosphate + 0.000215957 Riboflavin + 0.208977 L-Serine + 0.004201 Sulfate + 0.000215957 5,6,7,8-Tetrahydrofolate + 0.000215957 Thiamine diphosphate + 0.245675 L-Threonine + 0.0550478 L-Tryptophan + 0.133541 L-Tyrosine + 0.0968419 Undecaprenyl-diphospho-N-acetylmuramoyl-(N-acetylglucosamine)-L-ala-D-glu-meso-2,6-diaminopimeloyl-D-ala-D-ala + 0.139553 UTP + 0.409798 L-Valine + 0.000330231 Zinc => 52.2462 ADP + 52.2462 H+ + 52.242 Phosphate + 0.749462 Diphosphate